Organism: Dokdonia sinensis. Proteins placed by automatic annotation (unreviewed entries).

Member: ribonucleoside-diphosphate reductase (EC 1.17.4.1). Genes: EAX61_02205 (A0A3M0GG04)
  a 2'-deoxyribonucleoside 5'-diphosphate + [thioredoxin]-disulfide + H2O = a ribonucleoside 5'-diphosphate + [thioredoxin]-dithiol [RHEA:23252]
Other members. Genes: EAX61_02200 (A0A3M0GFG3)

Pathway: DNA replication (genetic information processing) in Dokdonia sinensis.
